Protein lipoylation via endogenous pathway in Puccinia graminis f. sp. tritici CRL 75-36-700-3

Class: Protein modification. Proteins placed by automatic annotation (unreviewed entries).

Sub-pathway: protein N(6)-(lipoyl)lysine from octanoyl-[acyl-carrier-protein]
Step 2 of 2: lipoyl synthase (EC 2.8.1.8). Genes: PGTG_04610 (E3K2T5)
  [[Fe-S] cluster scaffold protein carrying a second [4Fe-4S](2+) cluster] + N(6)-octanoyl-L-lysyl-[protein] + 2 oxidized [2Fe-2S]-[ferredoxin] + 2 S-adenosyl-L-methionine + 4 H(+) = [[Fe-S] cluster scaffold protein] + N(6)-[(R)-dihydrolipoyl]-L-lysyl-[protein] + 4 Fe(3+) + 2 hydrogen sulfide + 2 5'-deoxyadenosine + 2 L-methionine + 2 reduced [2Fe-2S]-[ferredoxin] [RHEA:16585]

Not placed at a step:
Other members. Genes: PGTG_11333 (E3KLI9), PGTG_19887 (E3LBN2)
